Quorum sensing - Metabacillus litoralis
KEGG pathway mlit02024
Organism: Metabacillus litoralis (Prokaryotes > Bacteria > Bacilli > Metabacillus)
Projected from a reference pathway through KEGG orthologs, so not all of it need apply to this organism.
Class: Cellular Processes > Cellular community - prokaryotes

Interactions and regulation (reference wiring, genes placed by orthology):
  Oxygen activates KDJ21_024970 [ciaH].
  KDJ21_011150 [luxS] is linked to R-THMF (relation type not given).
  KDJ21_007575 [comP] activates KDJ21_007580 [comA] by phosphorylation.
  KDJ21_006445 [spo0F] activates spo0A by phosphorylation.

Genes:
  KDJ21_011150: S-ribosylhomocysteine lyase [K07173; EC 4.4.1.21]
  hfq (KDJ21_020740): RNA chaperone Hfq [K03666]
  trpE (KDJ21_014680): anthranilate synthase component I [K01657; EC 4.1.3.27]
  KDJ21_023280: PhzF family phenazine biosynthesis protein [K06998; EC 5.3.3.17]
  KDJ21_016135: ABC transporter substrate-binding protein [K01999]
  KDJ21_016115: branched-chain amino acid ABC transporter permease [K01997]
  KDJ21_016120: branched-chain amino acid ABC transporter permease [K01998]
  KDJ21_016125: ABC transporter ATP-binding protein [K01995]
  KDJ21_016130: ABC transporter ATP-binding protein [K01996]
  KDJ21_025795: pectate lyase [K01728; EC 4.2.2.2]
  KDJ21_000710: fatty acid--CoA ligase family protein [K01897; EC 6.2.1.3]
  KDJ21_012035: AMP-binding protein [K01897; EC 6.2.1.3]
  KDJ21_016110: long-chain fatty acid--CoA ligase [K01897; EC 6.2.1.3]
  KDJ21_022675: long-chain fatty acid--CoA ligase [K01897; EC 6.2.1.3]
  KDJ21_007315: Crp/Fnr family transcriptional regulator [K10914]
  KDJ21_003785: GTP cyclohydrolase II [K01497; EC 3.5.4.25]
  ribD (KDJ21_003780): bifunctional diaminohydroxyphosphoribosylaminopyrimidine deaminase/5-amino-6-(5-phosphoribosylamino)uracil reductase RibD [K11752; EC 3.5.4.26, 1.1.1.193]
  KDJ21_024970: HAMP domain-containing histidine kinase [K14982; EC 2.7.13.3]
  KDJ21_000245: peptide ABC transporter substrate-binding protein [K15580]
  KDJ21_000240: ABC transporter permease [K15581]
  KDJ21_000235: ABC transporter permease [K15582]
  KDJ21_000230: ABC transporter ATP-binding protein [K15583]
  KDJ21_019905: ABC transporter ATP-binding protein [K15583]
  KDJ21_000225: ATP-binding cassette domain-containing protein [K10823]
  KDJ21_002300: ABC transporter substrate-binding protein [K02035]
  KDJ21_019920: ABC transporter substrate-binding protein [K02035]
  KDJ21_002305: ABC transporter permease [K02033]
  KDJ21_006090: ABC transporter permease subunit [K02033]
  KDJ21_013695: ABC transporter permease [K02033]
  KDJ21_019915: ABC transporter permease [K02033]
  KDJ21_002310: ABC transporter permease [K02034]
  KDJ21_006095: ABC transporter permease subunit [K02034]
  KDJ21_006100: ABC transporter permease subunit [K02034]
  KDJ21_013700: ABC transporter permease [K02034]
  KDJ21_019910: ABC transporter permease subunit [K02034]
  KDJ21_002315: ABC transporter ATP-binding protein [K02031]
  KDJ21_013680: ABC transporter ATP-binding protein [K02031]
  KDJ21_002320: ATP-binding cassette domain-containing protein [K02032]
  KDJ21_013685: dipeptide ABC transporter ATP-binding protein [K02032]
  KDJ21_019900: dipeptide/oligopeptide/nickel ABC transporter ATP-binding protein [K02032]
  spoIIIJ (KDJ21_005295): YidC family membrane integrase SpoIIIJ [K03217]
  KDJ21_010210: polyprenyl synthetase family protein [K02251]
  KDJ21_007575: sensor histidine kinase [K07680; EC 2.7.13.3]
  KDJ21_007580: response regulator transcription factor [K07691]
  KDJ21_000630: competence protein ComK [K02250]
  KDJ21_007000: competence protein ComK [K02250]
  secDF (KDJ21_012535): protein translocase subunit SecDF [K12257]
  secE (KDJ21_004625): preprotein translocase subunit SecE [K03073]
  secG (KDJ21_008985): preprotein translocase subunit SecG [K03075]
  secY (KDJ21_004450): preprotein translocase subunit SecY [K03076]
  yajC (KDJ21_012505): preprotein translocase subunit YajC [K03210]
  secA2 (KDJ21_007790): accessory Sec system translocase SecA2 [K03070; EC 7.4.2.8]
  secA (KDJ21_008115): preprotein translocase subunit SecA [K03070; EC 7.4.2.8]
  ftsY (KDJ21_021350): signal recognition particle-docking protein FtsY [K03110]
  ffh (KDJ21_021340): signal recognition particle protein [K03106; EC 3.6.5.4]
  KDJ21_007870: response regulator transcription factor [K07692]
  KDJ21_006445: response regulator [K02490]
  KDJ21_012420: sporulation initiation phosphotransferase
  spo0A (KDJ21_013850): sporulation transcription factor Spo0A [K07699]
